Alanine and Aspartate Metabolism in Clostridium thermobutyricum DSM 4928
Subsystem of EMBL GEMs Clostridium thermobutyricum DSM 4928, a genome-scale metabolic model of Clostridium thermobutyricum DSM 4928. It holds 7 reactions and 9 genes.
The model file names no subsystems; reactions are grouped by the subsystem or pathway that their identifiers have in BiGG, VMH, KEGG or MetaCyc, so a group may be only a fragment of its pathway.

1. Alanine racemase, EC 5.1.1.1
   L-Alanine <=> D-Alanine  (cytosol)
   Genes: WP_080021995.1

2. L-alanine transaminase, EC 2.6.1.2
   2-Oxoglutarate + L-Alanine <=> L-Glutamate + Pyruvate  (cytosol)
   Genes: WP_002598111.1

3. Aspartate transaminase, EC 2.6.1.1
   2-Oxoglutarate + L-Aspartate <=> L-Glutamate + Oxaloacetate  (cytosol)
   Genes: WP_080022512.1 or WP_080024204.1

4. L-asparaginase, EC 3.5.1.38
   L-Asparagine + H2O => L-Aspartate + Ammonium  (cytosol)
   Genes: WP_002597463.1 or WP_080022950.1

5. Asparagine synthase (glutamine-hydrolysing), EC 6.3.5.4
   L-Aspartate + ATP + L-Glutamine + H2O => AMP + L-Asparagine + L-Glutamate + H+ + Diphosphate  (cytosol)
   Genes: WP_080023133.1

6. Asparagine synthetase, EC 6.3.1.1
   L-Aspartate + ATP + Ammonium => AMP + L-Asparagine + H+ + Diphosphate  (cytosol)
   Genes: WP_080021719.1

7. L-aspartase, EC 4.3.1.1
   L-Aspartate => Fumarate + Ammonium  (cytosol)
   Genes: WP_080022944.1